Pentose phosphate pathway in Ferrimonas aestuarii

Class: Carbohydrate degradation. Proteins placed by automatic annotation (unreviewed entries).

Sub-pathway: D-ribose 5-phosphate from D-ribulose 5-phosphate (non-oxidative stage)
Step 1 of 1: ribose-5-phosphate isomerase (EC 5.3.1.6). Genes: rpiA (FCL42_18880, A0A4U1BI04)
  aldehydo-D-ribose 5-phosphate = D-ribulose 5-phosphate [RHEA:14657]

Sub-pathway: D-glyceraldehyde 3-phosphate and beta-D-fructose 6-phosphate from D-ribose 5-phosphate and D-xylulose 5-phosphate (non-oxidative stage)
Step 2 of 3: transaldolase (EC 2.2.1.2). Genes: tal (FCL42_19420, A0A4U1BG91)
  D-sedoheptulose 7-phosphate + D-glyceraldehyde 3-phosphate = D-erythrose 4-phosphate + beta-D-fructose 6-phosphate [RHEA:17053]

Sub-pathway: D-ribulose 5-phosphate from D-glucose 6-phosphate (oxidative stage)
Step 1 of 3: glucose-6-phosphate dehydrogenase (NADP(+)) (EC 1.1.1.49); glucose-6-phosphate dehydrogenase [NAD(P)(+)] (EC 1.1.1.363). Genes: zwf (FCL42_16335, A0A4U1BK51)
  D-glucose 6-phosphate + NADP(+) = 6-phospho-D-glucono-1,5-lactone + NADPH + H(+) [RHEA:15841]
Step 2 of 3: 6-phosphogluconolactonase (EC 3.1.1.31). Genes: pgl (FCL42_16340, A0A4U1BMN3)
  6-phospho-D-glucono-1,5-lactone + H2O = 6-phospho-D-gluconate + H(+) [RHEA:12556]
